Glycolysis in Streptomyces himastatinicus ATCC 53653

Class: Carbohydrate degradation. Proteins placed by automatic annotation (unreviewed entries).

Sub-pathway: D-glyceraldehyde 3-phosphate and glycerone phosphate from D-glucose
Step 2 of 4: glucose-6-phosphate isomerase (EC 5.3.1.9). Genes: pgi (SSOG_06718, D9WAR3)
  alpha-D-glucose 6-phosphate = beta-D-fructose 6-phosphate [RHEA:11816]
Step 3 of 4: diphosphate--fructose-6-phosphate 1-phosphotransferase (EC 2.7.1.90). Genes: pfp (SSOG_06530, D9W934), pfp (SSOG_04542, D9WA32)
  beta-D-fructose 6-phosphate + diphosphate = beta-D-fructose 1,6-bisphosphate + phosphate + H(+) [RHEA:13613]
Step 3 of 4: 6-phosphofructokinase (EC 2.7.1.11). Genes: pfkA (SSOG_00776, D9WE04), pfkA (SSOG_02853, D9WEA0)
  beta-D-fructose 6-phosphate + ATP = beta-D-fructose 1,6-bisphosphate + ADP + H(+) [RHEA:16109]
Step 4 of 4: fructose-bisphosphate aldolase (EC 4.1.2.13). Genes: SSOG_04158 (D9WVT5)
  beta-D-fructose 1,6-bisphosphate = D-glyceraldehyde 3-phosphate + dihydroxyacetone phosphate [RHEA:14729]

Sub-pathway: D-glyceraldehyde 3-phosphate from glycerone phosphate
Step 1 of 1: triose-phosphate isomerase (EC 5.3.1.1). Genes: tpiA (SSOG_06715, D9WAR0)
  D-glyceraldehyde 3-phosphate = dihydroxyacetone phosphate [RHEA:18585]

Sub-pathway: pyruvate from D-glyceraldehyde 3-phosphate
Step 2 of 5: phosphoglycerate kinase (EC 2.7.2.3). Genes: pgk (SSOG_06714, D9WAQ9)
  (2R)-3-phosphoglycerate + ATP = (2R)-3-phospho-glyceroyl phosphate + ADP [RHEA:14801]
Step 3 of 5: phosphoglycerate mutase (2,3-diphosphoglycerate-dependent) (EC 5.4.2.11); phosphoglycerate mutase (2,3-diphosphoglycerate-independent) (EC 5.4.2.12). Genes: gpmA (SSOG_04827, D9WD51)
  (2R)-2-phosphoglycerate = (2R)-3-phosphoglycerate [RHEA:15901]
Step 4 of 5: phosphopyruvate hydratase (EC 4.2.1.11). Genes: eno (SSOG_05231, D9WIF9)
  (2R)-2-phosphoglycerate = phosphoenolpyruvate + H2O [RHEA:10164]
Step 5 of 5: pyruvate kinase (EC 2.7.1.40). Genes: SSOG_06661 (D9WAK6), SSOG_02856 (D9WEA3)
  pyruvate + ATP = phosphoenolpyruvate + ADP + H(+) [RHEA:18157]
